Pathway: Citrate cycle (TCA cycle) - Xylella taiwanensis
KEGG pathway xtw00020
Organism: Xylella taiwanensis (Prokaryotes > Bacteria > other Gammaproteobacteria > Xylella)
Projected from a reference pathway through KEGG orthologs, so not all of it need apply to this organism.
Class: Metabolism > Carbohydrate metabolism

[Citrate cycle, first carbon oxidation, oxaloacetate => 2-oxoglutarate (module M00010, complete in this genome)]
Step 1: Oxaloacetate + Acetyl-CoA <=> Citrate. Citrate + CoA <=> Acetyl-CoA + H2O + Oxaloacetate (R00351, EC 2.3.3.1). Catalysed by citrate synthase: gltA (AB672_07800).
Step 2: Citrate <=> Isocitrate. Citrate <=> cis-Aconitate + H2O (R01325, EC 4.2.1.3). Catalysed by aconitate hydratase: acnA (AB672_01370). Then: Isocitrate <=> cis-Aconitate + H2O (R01900, EC 4.2.1.3). Catalysed by aconitate hydratase: acnA. Alternatively: Citrate <=> Isocitrate (R01324, EC 4.2.1.3). Catalysed by aconitate hydratase: acnA.
Step 3: Isocitrate => 2-Oxoglutarate. Isocitrate + NADP+ <=> Oxalosuccinate + NADPH + H+ (R01899, EC 1.1.1.42). Catalysed by isocitrate dehydrogenase: AB672_10715. Then: Oxalosuccinate <=> 2-Oxoglutarate + CO2 (R00268, EC 1.1.1.42). Catalysed by isocitrate dehydrogenase: AB672_10715. Alternatively: Isocitrate + NADP+ <=> 2-Oxoglutarate + CO2 + NADPH + H+ (R00267, EC 1.1.1.42). Catalysed by isocitrate dehydrogenase: AB672_10715. Alternatively: Isocitrate + NAD+ <=> 2-Oxoglutarate + CO2 + NADH + H+ (R00709, EC 1.1.1.41). Catalysed by isocitrate dehydrogenase (NAD+): AB672_10250.

[Pyruvate oxidation, pyruvate => acetyl-CoA (module M00307, complete in this genome)]
Step 1: Pyruvate + Thiamin diphosphate => 2-(alpha-Hydroxyethyl)thiamine diphosphate. Pyruvate + Thiamin diphosphate <=> 2-(alpha-Hydroxyethyl)thiamine diphosphate + CO2 (R00014, EC 1.2.4.1). Catalysed by pyruvate dehydrogenase E1 component: aceE (AB672_04055).
Step 2: 2-(alpha-Hydroxyethyl)thiamine diphosphate + Enzyme N6-(lipoyl)lysine <=> [Dihydrolipoyllysine-residue acetyltransferase] S-acetyldihydrolipoyllysine + Thiamin diphosphate (R03270, EC 1.2.4.1). Catalysed by pyruvate dehydrogenase E1 component: aceE.
Step 3: [Dihydrolipoyllysine-residue acetyltransferase] S-acetyldihydrolipoyllysine <=> Acetyl-CoA + Enzyme N6-(dihydrolipoyl)lysine. Acetyl-CoA + Enzyme N6-(dihydrolipoyl)lysine <=> CoA + [Dihydrolipoyllysine-residue acetyltransferase] S-acetyldihydrolipoyllysine (R02569, EC 2.3.1.12). Catalysed by pyruvate dehydrogenase E2 component (dihydrolipoyllysine-residue acetyltransferase): AB672_11175.
- Alternative to steps 1-3: Pyruvate => Acetyl-CoA. Pyruvate + CoA + NAD+ <=> Acetyl-CoA + CO2 + NADH + H+ (R00209, EC 1.2.1.104). Catalysed by pyruvate dehydrogenase E1 component: aceE; dihydrolipoyl dehydrogenase: AB672_11180, AB672_07745; pyruvate dehydrogenase E2 component (dihydrolipoyllysine-residue acetyltransferase): AB672_11175.
Step 4: Enzyme N6-(dihydrolipoyl)lysine <=> Enzyme N6-(lipoyl)lysine. Enzyme N6-(dihydrolipoyl)lysine + NAD+ <=> Enzyme N6-(lipoyl)lysine + NADH + H+ (R07618, EC 1.8.1.4). Catalysed by dihydrolipoyl dehydrogenase: AB672_11180, AB672_07745.

[Citrate cycle (TCA cycle, Krebs cycle) (module M00009, partly present)]
Step 1: Acetyl-CoA + Oxaloacetate <=> Citrate. Reaction R00351 (gltA), as in step 1 of module M00010.
Step 2: Citrate <=> Isocitrate. Reaction R01325 (acnA), as in step 2 of module M00010. Then: Reaction R01900 (acnA), as in step 2 of module M00010. Alternatively: Reaction R01324 (acnA), as in step 2 of module M00010.
Step 3: Isocitrate => 2-Oxoglutarate. Reaction R01899 (AB672_10715), as in step 3 of module M00010. Then: Reaction R00268 (AB672_10715), as in step 3 of module M00010. Alternatively: Reaction R00267 (AB672_10715), as in step 3 of module M00010. Alternatively: Reaction R00709 (AB672_10250), as in step 3 of module M00010.
Step 4: 2-Oxoglutarate + Enzyme N6-(lipoyl)lysine => [Dihydrolipoyllysine-residue succinyltransferase] S-succinyldihydrolipoyllysine. 2-Oxoglutarate + Thiamin diphosphate <=> 3-Carboxy-1-hydroxypropyl-ThPP + CO2 (R00621, EC 1.2.4.2). Catalysed by 2-oxoglutarate dehydrogenase E1 component: sucA (AB672_07730). Then: 3-Carboxy-1-hydroxypropyl-ThPP + Enzyme N6-(lipoyl)lysine <=> [Dihydrolipoyllysine-residue succinyltransferase] S-succinyldihydrolipoyllysine + Thiamin diphosphate (R03316, EC 1.2.4.2). Catalysed by 2-oxoglutarate dehydrogenase E1 component: sucA. Alternatively: 2-Oxoglutarate + Enzyme N6-(lipoyl)lysine <=> [Dihydrolipoyllysine-residue succinyltransferase] S-succinyldihydrolipoyllysine + CO2 (R01700, EC 1.2.4.2). Catalysed by 2-oxoglutarate dehydrogenase E1 component: sucA.
Step 5: [Dihydrolipoyllysine-residue succinyltransferase] S-succinyldihydrolipoyllysine <=> Succinyl-CoA + Enzyme N6-(dihydrolipoyl)lysine. Succinyl-CoA + Enzyme N6-(dihydrolipoyl)lysine <=> CoA + [Dihydrolipoyllysine-residue succinyltransferase] S-succinyldihydrolipoyllysine (R02570, EC 2.3.1.61). Catalysed by 2-oxoglutarate dehydrogenase E2 component (dihydrolipoamide succinyltransferase): AB672_07735.
Step 6: Enzyme N6-(dihydrolipoyl)lysine <=> Enzyme N6-(lipoyl)lysine. Reaction R07618 (AB672_11180, AB672_07745), as in step 4 of module M00307.
Step 7: Succinyl-CoA <=> Succinate. ATP + Succinate + CoA <=> ADP + Orthophosphate + Succinyl-CoA (R00405, EC 6.2.1.5). Catalysed by succinyl-CoA synthetase beta subunit: sucC (AB672_11800).
Step 8: Succinate <=> Fumarate. Quinone + Succinate <=> Hydroquinone + Fumarate (R02164, EC 1.3.5.1). Catalysed by succinate dehydrogenase flavoprotein subunit: AB672_02270; succinate dehydrogenase iron-sulfur subunit: AB672_02275; succinate dehydrogenase membrane anchor subunit: AB672_02265.
Step 9: Fumarate <=> (S)-Malate. (S)-Malate <=> Fumarate + H2O (R01082, EC 4.2.1.2). Catalysed by fumarate hydratase, class I: AB672_06495; fumarate hydratase, class II: AB672_07710.
Step 10: (S)-Malate => Oxaloacetate. (S)-Malate + NAD+ <=> Oxaloacetate + NADH + H+ (R00342, EC 1.1.1.37). Catalysed by malate dehydrogenase: AB672_03215. Alternatively: (S)-Malate + Quinone <=> Oxaloacetate + Hydroquinone (R00361, EC 1.1.5.4). Catalysed by malate dehydrogenase (quinone): AB672_09875.

[Modules complete in this genome]
- Citrate cycle, first carbon oxidation, oxaloacetate => 2-oxoglutarate (M00010)
- Pyruvate oxidation, pyruvate => acetyl-CoA (M00307)
